glutathione-glutaredoxin redox reactions in Candidatus Alloclostridium intestinigallinarum
Subsystem of Alloclostridium_intestinigallinarum_corn_gapFilled_adapted (ParkinsonLab/Chicken_microbiome), a genome-scale metabolic model of Candidatus Alloclostridium intestinigallinarum. It holds 3 reactions.

- 2 GSH + Insulin <-> Oxidized glutathione + Insulin dithiol in the cytosol. Glutathione:protein-disulfide oxidoreductase (EC 1.8.4.2), no gene assigned.
- Oxidized glutathione + Protein dithiol <-> 2 GSH + Protein disulfide in the cytosol. Glutathione:protein-disulfide oxidoreductase (EC 1.8.4.2), no gene assigned. KEGG R03915; MetaNetX MNXR100445.
- 2 GSH + glutaredoxin (oxidized) <-> Oxidized glutathione + glutaredoxin (reduced) in the cytosol. glutaredoxin reductase (EC 1.8.4.2), no gene assigned.